GDP-L-fucose biosynthesis via de novo pathway in Caballeronia arationis

Class: Nucleotide-sugar biosynthesis. Proteins placed by automatic annotation (unreviewed entries).

Sub-pathway: GDP-L-fucose from GDP-alpha-D-mannose
Step 2 of 2: GDP-L-fucose synthase (EC 1.1.1.271). Genes: fcl (SAMN05446927_4110, A0A7Z7I7T0)
  GDP-beta-L-fucose + NADP(+) = GDP-4-dehydro-alpha-D-rhamnose + NADPH + H(+) [RHEA:18885]
